EMBL GEMs Chlamydophila caviae GPIC: Membrane Lipid Metabolism
Organism: Chlamydophila caviae GPIC
16 reactions and 4 genes.
The model file names no subsystems; reactions are grouped by the subsystem or pathway that their identifiers have in BiGG, VMH, KEGG or MetaCyc, so a group may be only a fragment of its pathway.

reaction | equation | compartment | EC | gene rule | PMID
ACACT5r: Acetyl-CoA C-acyltransferase (decanoyl-CoA) (r) | 3-Oxododecanoyl-CoA + CoA => Acetyl-CoA + Decanoyl-CoA (n-C10:0CoA) | cytosol | 2.3.1.9 | - | -
ACACT1r: Acetyl-CoA C-acetyltransferase | 2 Acetyl-CoA <=> Acetoacetyl-CoA + CoA | cytosol | 2.3.1.9 | - | -
ACACT2r: Acetyl-CoA C-acyltransferase (butanoyl-CoA) (r) | Acetyl-CoA + Butanoyl-CoA <=> 3-Oxohexanoyl-CoA + CoA | cytosol | 2.3.1.9 | - | -
ACACT4r: Acetyl-CoA C-acyltransferase (octanoyl-CoA) (r) | Acetyl-CoA + Octanoyl-CoA (n-C8:0CoA) <=> 3-Oxodecanoyl-CoA + CoA | cytosol | 2.3.1.9 | - | -
ACACT6r: Acetyl-CoA C-acyltransferase (dodecanoyl-CoA) (r) | Acetyl-CoA + Dodecanoyl-CoA (n-C12:0CoA) <=> 3-Oxotetradecanoyl-CoA + CoA | cytosol | 2.3.1.9 | - | -
ACCOAC: Acetyl-CoA carboxylase | Acetyl-CoA + ATP + Bicarbonate => ADP + H+ + Malonyl-CoA + Phosphate | cytosol | 6.4.1.2 | - | -
MCOATA: Malonyl-CoA-ACP transacylase | Acyl carrier protein + Malonyl-CoA <=> CoA + Malonyl-[acyl-carrier protein] | cytosol | 2.3.1.86 | WP_011006445.1 and WP_011006447.1 | -
KAS14: Beta-ketoacyl-ACP synthase | Acetyl-ACP + H+ + Malonyl-[acyl-carrier protein] => Acyl carrier protein + Acetoacetyl-ACP + CO2 | cytosol | 2.3.1.86 | WP_041462212.1 | -
ACOATA: Acetyl-CoA ACP transacylase | Acyl carrier protein + Acetyl-CoA <=> Acetyl-ACP + CoA | cytosol | 2.3.1.86 | WP_041462212.1 | -
KAS15: Beta-ketoacyl-ACP synthase (2) | Acetyl-CoA + H+ + Malonyl-[acyl-carrier protein] => Acetoacetyl-ACP + CO2 + CoA | cytosol | 2.3.1.180 | WP_041462212.1 | -
MACPD: Malonyl-ACP decarboxylase | H+ + Malonyl-[acyl-carrier protein] => Acetyl-ACP + CO2 | cytosol | 4.1.1.87 | WP_041462212.1 | -
ACOAD3f: Acyl-CoA dehydrogenase (octanoyl-CoA) | FAD + Octanoyl-CoA (n-C8:0CoA) <=> FADH2 + Trans-Oct-2-enoyl-CoA | cytosol | 1.3.99.3 | - | -
ECOAH3: 3-hydroxyacyl-CoA dehydratase (3-hydroxyoctanoyl-CoA) | (S)-3-Hydroxyoctanoyl-CoA <=> H2O + Trans-Oct-2-enoyl-CoA | cytosol | 4.2.1.74 | - | -
HACD3: 3-hydroxyacyl-CoA dehydrogenase (3-oxooctanoyl-CoA) | 3-Oxooctanoyl-CoA + H+ + NADH <=> (S)-3-Hydroxyoctanoyl-CoA + NAD+ | cytosol | 1.1.1.35 | - | -
CDAPPA_EC: CDP-Diacylglycerol pyrophostatase (Ecoli) | H2O + 0.02 CDPdiacylglycerol (E coli) => CMP + 2 H+ + 0.02 Phosphatidate (E.coli) | cytosol | - | - | -
DASYN_EC: CDP-Diacylglycerol synthetase (Ecoli) | CTP + H+ + 0.02 Phosphatidate (E.coli) <=> Diphosphate + 0.02 CDPdiacylglycerol (E coli) | cytosol | - | WP_011006147.1 | -

Genes: WP_041462212.1, WP_011006147.1, WP_011006445.1, WP_011006447.1